Organism: Erigeron canadensis
Source: MapMan bin assignment (PLAZA 5.0)

Component (1):
ECA240G0871

Component CDC5/MAC1 (1):
ECA233G2045

Component PRL1/MAC2 (2):
ECA234G0824, ECA234G3111

Component MAC3 (1):
ECA248G3697

MapMan bin: RNA processing > pre-mRNA splicing > spliceosome-associated non-snRNP MOS4-associated complex (MAC) > core components
Identifier: 16.2.5.1
Parent bin: RNA processing > pre-mRNA splicing > spliceosome-associated non-snRNP MOS4-associated complex (MAC)
Child terms with annotated genes: RNA processing > pre-mRNA splicing > spliceosome-associated non-snRNP MOS4-associated complex (MAC) > core components > component MOS4 (1); RNA processing > pre-mRNA splicing > spliceosome-associated non-snRNP MOS4-associated complex (MAC) > core components > component CDC5/MAC1 (1); RNA processing > pre-mRNA splicing > spliceosome-associated non-snRNP MOS4-associated complex (MAC) > core components > component PRL1/MAC2 (2); RNA processing > pre-mRNA splicing > spliceosome-associated non-snRNP MOS4-associated complex (MAC) > core components > component MAC3 (1)
